Translation factors in Apibacter raozihei HY041

Genome GCF_004014855.1 (Bacteroidota); 12 of 21 orthologous groups present.

- SUI1, Translation initiation factor 1 (eIF-1/SUI1) (COG0023): EOV51_RS11445 (WP_128152662.1, 111 aa)
- TufA, Translation elongation factor EF-Tu, a GTPase (COG0050): EOV51_RS00365 (WP_128148704.1, 395 aa), EOV51_RS06400 (WP_128151040.1, 275 aa)
- Pth, Peptidyl-tRNA hydrolase (COG0193; EC 3.1.1.29): EOV51_RS07130 (WP_128151310.1, 188 aa)
  an N-acyl-L-alpha-aminoacyl-tRNA + H2O = an N-acyl-L-amino acid + a tRNA + H(+)
- PrfA, Protein chain release factor RF1 (COG0216): EOV51_RS11910 (WP_128152750.1, 359 aa)
- Efp, Translation elongation factor P (EF-P)/translation initiation factor 5A (eIF-5A) (COG0231): EOV51_RS10680 (WP_128152517.1, 187 aa)
- Tsf, Translation elongation factor EF-Ts (COG0264): EOV51_RS05215 (WP_128150583.1, 272 aa)
- InfC, Translation initiation factor IF-3 (COG0290): EOV51_RS02365 (WP_128149492.1, 172 aa)
- InfA, Translation initiation factor IF-1 (COG0361): EOV51_RS01000 (WP_128148947.1, 71 aa)
- FusA, Translation elongation factor EF-G, a GTPase (COG0480): EOV51_RS09500 (WP_128152179.1, 709 aa)
- InfB, Translation initiation factor IF-2, a GTPase (COG0532): EOV51_RS05320 (WP_128150623.1, 959 aa)
- PrfB, Protein chain release factor PrfB (COG1186): EOV51_RS03225 (WP_128149803.1, 373 aa), EOV51_RS06415 (WP_128151044.1, 215 aa), EOV51_RS12330 (WP_128152831.1, 131 aa)
- PrfC, Peptide chain release factor RF-3 (COG4108): EOV51_RS14195 (WP_128153184.1, 530 aa)
Not found in this genome: SUI2 (COG1093), GCD2 (COG1184), eRF1 (COG1503), GCD7 (COG1601), TIF6 (COG1976), EFB1 (COG2092), SelB (COG3276), TEF1 (COG5256), GCD11 (COG5257)
